Organism: Acer truncatum
Source: MapMan bin assignment (PLAZA 5.0)

Genes assigned to this bin (8):
Atru.BG.265.p, Atru.chr1.2561, Atru.chr13.190, Atru.chr13.191, Atru.chr13.1965, Atru.chr4.3165, Atru.chr6.497, Atru.chr7.892

MapMan bin: RNA processing > RNA modification > pseudouridylation > tRNA pseudouridine synthase (TruA)
Identifier: 16.5.3.1
Parent bin: RNA processing > RNA modification > pseudouridylation
